A KEGG organism pathway
Organism: Planktomarina temperata (Prokaryotes > Bacteria > Alphaproteobacteria > Planktomarina)
Genes are placed on KEGG's reference pathway by orthology. The organism may not use every step.

Reactions:
* L-Tyrosine <=> 3-(4-Hydroxyphenyl)pyruvate. L-Tyrosine + 2-Oxoglutarate <=> 3-(4-Hydroxyphenyl)pyruvate + L-Glutamate (R00734, EC 2.6.1.1, 2.6.1.9). Catalysed by aspartate aminotransferase: aatA (RCA23_c28020); aspartate aminotransferase: tyrB (RCA23_c03550); histidinol-phosphate aminotransferase: hisC1 (RCA23_c09770), hisC2 (RCA23_c21040).
* Prephenate => 3-(4-Hydroxyphenyl)pyruvate. Prephenate + NAD+ <=> 3-(4-Hydroxyphenyl)pyruvate + CO2 + NADH + H+ (R01728, EC 1.3.1.12). Catalysed by cyclohexadieny/prephenate dehydrogenase: tyrC (RCA23_c21030).

Name of this pathway: Novobiocin biosynthesis - Planktomarina temperata
KEGG pathway ptp00401
Class: Metabolism > Biosynthesis of other secondary metabolites
